Reactions with no subsystem in Mycoplasma putrefaciens KS1
Subsystem of EMBL GEMs Mycoplasma putrefaciens KS1, a genome-scale metabolic model of Mycoplasma putrefaciens KS1. It holds 7 reactions and 2 genes.

1. LL-diaminopimelate aminotransferase, EC 2.6.1.83
   LL-2,6-Diaminoheptanedioate + 2-Oxoglutarate → L-Glutamate + H+ + H2O + 2,3,4,5-Tetrahydrodipicolinate  (cytosol)

2. Biomass reaction
   0.000215957 10-Formyltetrahydrofolate + 0.497466 L-Alanine + 0.000215957 S-Adenosyl-L-methionine + 0.286451 L-Arginine + 0.233442 L-Asparagine + 0.233442 L-Aspartate + 52.4155 ATP + 0.00504062 Calcium + 0.00504062 Chloride + 0.000557809 Coenzyme A + 9.68419e-05 Co2+ + 0.129292 CTP + 0.000686609 Cu2+ + 0.0886878 L-Cysteine + 0.0253397 DATP + 0.0261638 DCTP + 0.0261638 DGTP + 0.0253397 DTTP + 0.000215957 Flavin adenine dinucleotide oxidized + 0.00650293 Fe2+ + 0.00756142 Fe3+ + 0.254849 L-Glutamine + 0.254849 L-Glutamate + 0.59329 Glycine + 0.208303 GTP + 47.0666 H2O + 0.0917461 L-Histidine + 0.281354 L-Isoleucine + 0.189029 Potassium + 0.436303 L-Leucine + 0.332324 L-Lysine + 0.148832 L-Methionine + 0.00840103 Magnesium + 0.000215957 5,10-Methylenetetrahydrofolate + 0.000669178 Mn2+ + 9.68419e-05 Menaquinol 8 + 0.00177318 Nicotinamide adenine dinucleotide + 0.000432883 Nicotinamide adenine dinucleotide phosphate + 0.179414 L-Phenylalanine + 0.214074 L-Proline + 0.000215957 Pyridoxal 5'-phosphate + 0.000215957 Riboflavin + 0.208977 L-Serine + 0.004201 Sulfate + 0.000215957 5,6,7,8-Tetrahydrofolate + 0.000215957 Thiamine diphosphate + 0.245675 L-Threonine + 0.0550478 L-Tryptophan + 0.133541 L-Tyrosine + 0.0968419 Undecaprenyl-diphospho-N-acetylmuramoyl-(N-acetylglucosamine)-L-ala-D-glu-meso-2,6-diaminopimeloyl-D-ala-D-ala + 0.139553 UTP + 0.409798 L-Valine + 0.000330231 Zinc → 52.2462 ADP + 52.2462 H+ + 52.242 Phosphate + 0.749462 Diphosphate  (cytosol)

3. Nicotinate phosphoribosyltransferase
   Nicotinate D-ribonucleotide + Diphosphate ⇌ H+ + Nicotinate + 5-Phospho-alpha-D-ribose 1-diphosphate  (cytosol)
   Genes: WP_014034942.1

4. Phosphoglycerate mutase, EC 5.4.2.12
   3-Phospho-D-glycerate ⇌ D-Glycerate 2-phosphate  (cytosol)
   Genes: WP_014035307.1

5. Pyruvate synthase
   Coenzyme A + Pyruvate + Ferredoxin (oxidized form 4:2) ⇌ Acetyl-CoA + CO2 + H+ + Ferredoxin (reduced form 4:2)  (cytosol)

6. Hydroxymethylglutaryl CoA synthase (ir), EC 2.3.3.10
   Acetoacetyl-CoA + Acetyl-CoA + H2O → Coenzyme A + H+ + Hydroxymethylglutaryl CoA  (cytosol)

7. Hydroxymethylglutaryl CoA reductase (ir), EC 1.1.1.34
   2 H+ + 2 Nicotinamide adenine dinucleotide phosphate - reduced + Hydroxymethylglutaryl CoA → Coenzyme A + 2 Nicotinamide adenine dinucleotide phosphate + R Mevalonate  (cytosol)

Genes: WP_014034942.1, WP_014035307.1